Organism: Glycine soja
Source: PlantRegMap
Method: promoter scan with the factor's binding motif, no further support

Genes with the motif in their promoter (784):
glysoja_043973, glysoja_013722, glysoja_034862, glysoja_026536, glysoja_013912, glysoja_038147, glysoja_043444, glysoja_020804, glysoja_010047, glysoja_026725, glysoja_043718, glysoja_045645, glysoja_012678, glysoja_034253, glysoja_009530, glysoja_014911, glysoja_043984, glysoja_014334, glysoja_046553, glysoja_017241, glysoja_008781, glysoja_029990, glysoja_047315, glysoja_021529, glysoja_046917,
glysoja_043384, glysoja_027010, glysoja_012098, glysoja_022078, glysoja_020745, glysoja_043785, glysoja_025775, glysoja_046038, glysoja_042803, glysoja_039585, glysoja_002973, glysoja_013060, glysoja_043920, glysoja_040737, glysoja_011317, glysoja_012074, glysoja_049736, glysoja_003219, glysoja_006559, glysoja_007853, glysoja_022676, glysoja_030623, glysoja_033315, glysoja_008144, glysoja_049265,
glysoja_038556, glysoja_045358, glysoja_029367, glysoja_024172, glysoja_032671, glysoja_033027, glysoja_026471, glysoja_040248, glysoja_030266, glysoja_004621, glysoja_006288, glysoja_030835, glysoja_023728, glysoja_001622, glysoja_046877, glysoja_026183, glysoja_041084, glysoja_034692, glysoja_042058, glysoja_004328, glysoja_028049, glysoja_023832, glysoja_049380, glysoja_043030, glysoja_039322,
glysoja_014825, glysoja_018885, glysoja_037539, glysoja_036134, glysoja_026988, glysoja_031917, glysoja_026414, glysoja_015978, glysoja_046596, glysoja_031800, glysoja_031471, glysoja_012044, glysoja_010379, glysoja_007056, glysoja_040934, glysoja_035054, glysoja_033815, glysoja_014226, glysoja_048364, glysoja_029677, glysoja_029992, glysoja_044373, glysoja_048484, glysoja_031603, glysoja_026104,
glysoja_011540, glysoja_002418, glysoja_041146, glysoja_009106, glysoja_004984, glysoja_001438, glysoja_028394, glysoja_000791, glysoja_020240, glysoja_009034, glysoja_012159, glysoja_017114, glysoja_037309, glysoja_027553, glysoja_013046, glysoja_049032, glysoja_040612, glysoja_022579, glysoja_006712, glysoja_042047, glysoja_027089, glysoja_007078, glysoja_028687, glysoja_015045, glysoja_027889,
glysoja_002151, glysoja_026587, glysoja_021023, glysoja_047118, glysoja_013990, glysoja_036810, glysoja_029587, glysoja_010722, glysoja_001147, glysoja_030119, glysoja_042081, glysoja_032980, glysoja_026905, glysoja_029310, glysoja_006687, glysoja_004802, glysoja_013416, glysoja_022263, glysoja_028885, glysoja_048346, glysoja_016776, glysoja_022696, glysoja_016364, glysoja_044740, glysoja_011784,
glysoja_000379, glysoja_027592, glysoja_001224, glysoja_018162, glysoja_033598, glysoja_001533, glysoja_047350, glysoja_033889, glysoja_012348, glysoja_041119, glysoja_046242, glysoja_000443, glysoja_038489, glysoja_046330, glysoja_033973, glysoja_002350, glysoja_043024, glysoja_031574, glysoja_046952, glysoja_019700, glysoja_022689, glysoja_046018, glysoja_007841, glysoja_020921, glysoja_006519,
glysoja_030780, glysoja_050151, glysoja_000408, glysoja_029714, glysoja_001855, glysoja_037709, glysoja_043512, glysoja_023850, glysoja_006928, glysoja_025896, glysoja_032768, glysoja_043082, glysoja_038132, glysoja_037503, glysoja_037758, glysoja_020033, glysoja_016447, glysoja_047498, glysoja_018245, glysoja_010600, glysoja_019960, glysoja_012169, glysoja_036163, glysoja_006433, glysoja_006303,
glysoja_026561, glysoja_004316, glysoja_033061, glysoja_023608, glysoja_028558, glysoja_040133, glysoja_008406, glysoja_045543, glysoja_033741, glysoja_022231, glysoja_009324, glysoja_003885, glysoja_010932, glysoja_009189, glysoja_038972, glysoja_026804, glysoja_022632, glysoja_000637, glysoja_011383, glysoja_036370, glysoja_010929, glysoja_025711, glysoja_034633, glysoja_030932, glysoja_036703,
glysoja_031089, glysoja_039539, glysoja_009283, glysoja_035805, glysoja_028626, glysoja_048741, glysoja_025778, glysoja_000025, glysoja_047946, glysoja_032795, glysoja_018006, glysoja_029243, glysoja_015997, glysoja_034122, glysoja_044633, glysoja_040935, glysoja_049591, glysoja_000779, glysoja_001709, glysoja_004130, glysoja_037659, glysoja_036952, glysoja_014355, glysoja_006948, glysoja_048225,
glysoja_000178, glysoja_045852, glysoja_006348, glysoja_010735, glysoja_004918, glysoja_033030, glysoja_026439, glysoja_048141, glysoja_041749, glysoja_033979, glysoja_010692, glysoja_008321, glysoja_020381, glysoja_049286, glysoja_022411, glysoja_034128, glysoja_042418, glysoja_009765, glysoja_035707, glysoja_041044, glysoja_017448, glysoja_005338, glysoja_006802, glysoja_044362, glysoja_049472,
glysoja_035692, glysoja_042929, glysoja_026789, glysoja_015766, glysoja_027195, glysoja_003244, glysoja_041199, glysoja_027165, glysoja_028944, glysoja_008772, glysoja_022856, glysoja_003776, glysoja_040312, glysoja_012864, glysoja_014202, glysoja_048180, glysoja_043395, glysoja_007081, glysoja_020336, glysoja_018193, glysoja_011636, glysoja_013957, glysoja_043502, glysoja_033268, glysoja_020766,
glysoja_019958, glysoja_038652, glysoja_044947, glysoja_030438, glysoja_038312, glysoja_032186, glysoja_003877, glysoja_035433, glysoja_030135, glysoja_025023, glysoja_001800, glysoja_036016, glysoja_018731, glysoja_020598, glysoja_017091, glysoja_015213, glysoja_014925, glysoja_047926, glysoja_037861, glysoja_040190, glysoja_046555, glysoja_023576, glysoja_047677, glysoja_009402, glysoja_042017,
glysoja_000903, glysoja_027991, glysoja_029532, glysoja_018373, glysoja_041053, glysoja_045349, glysoja_013466, glysoja_045724, glysoja_025814, glysoja_025796, glysoja_038858, glysoja_008097, glysoja_006508, glysoja_027787, glysoja_035956, glysoja_004611, glysoja_024244, glysoja_025320, glysoja_017826, glysoja_046115, glysoja_031466, glysoja_000619, glysoja_047573, glysoja_016139, glysoja_048008,
glysoja_042699, glysoja_013301, glysoja_026828, glysoja_045234, glysoja_035421, glysoja_041520, glysoja_000446, glysoja_040464, glysoja_019265, glysoja_001905, glysoja_002074, glysoja_004612, glysoja_020537, glysoja_033906, glysoja_046821, glysoja_013143, glysoja_031675, glysoja_032055, glysoja_009112, glysoja_010529, glysoja_023411, glysoja_010392, glysoja_020887, glysoja_008071, glysoja_002449,
glysoja_020620, glysoja_017503, glysoja_013087, glysoja_040836, glysoja_009422, glysoja_015192, glysoja_047542, glysoja_010470, glysoja_019097, glysoja_005305, glysoja_024587, glysoja_025531, glysoja_011587, glysoja_003070, glysoja_033130, glysoja_026647, glysoja_005269, glysoja_031789, glysoja_043493, glysoja_017809, glysoja_012286, glysoja_045203, glysoja_006106, glysoja_019494, glysoja_005457,
glysoja_013898, glysoja_008149, glysoja_035354, glysoja_007295, glysoja_012411, glysoja_022184, glysoja_036255, glysoja_044699, glysoja_011645, glysoja_009954, glysoja_033876, glysoja_042110, glysoja_045335, glysoja_002629, glysoja_028566, glysoja_002606, glysoja_013951, glysoja_022250, glysoja_030024, glysoja_026029, glysoja_006291, glysoja_039215, glysoja_024537, glysoja_019855, glysoja_031608,
glysoja_013018, glysoja_045241, glysoja_029181, glysoja_007435, glysoja_038854, glysoja_036805, glysoja_014372, glysoja_048247, glysoja_009431, glysoja_033004, glysoja_016343, glysoja_011720, glysoja_024982, glysoja_034511, glysoja_033360, glysoja_033095, glysoja_031100, glysoja_032922, glysoja_047246, glysoja_046234, glysoja_028355, glysoja_015998, glysoja_047314, glysoja_021879, glysoja_000833,
glysoja_043645, glysoja_019355, glysoja_045075, glysoja_050263, glysoja_018932, glysoja_030946, glysoja_001515, glysoja_024280, glysoja_000128, glysoja_012973, glysoja_043159, glysoja_026808, glysoja_017074, glysoja_023516, glysoja_045003, glysoja_043560, glysoja_040318, glysoja_013495, glysoja_017270, glysoja_043515, glysoja_015255, glysoja_013955, glysoja_033610, glysoja_032698, glysoja_006435,
glysoja_001183, glysoja_005516, glysoja_033844, glysoja_032610, glysoja_045516, glysoja_007296, glysoja_005951, glysoja_009806, glysoja_040850, glysoja_026907, glysoja_010527, glysoja_020892, glysoja_009539, glysoja_025833, glysoja_017422, glysoja_023079, glysoja_029221, glysoja_036691, glysoja_000380, glysoja_012825, glysoja_017795, glysoja_023813, glysoja_005980, glysoja_025566, glysoja_035741,
glysoja_033858, glysoja_003818, glysoja_044072, glysoja_046808, glysoja_034902, glysoja_031546, glysoja_046623, glysoja_036269, glysoja_005287, glysoja_037711, glysoja_029340, glysoja_013155, glysoja_004299, glysoja_032054, glysoja_018225, glysoja_005542, glysoja_030368, glysoja_009025, glysoja_020248, glysoja_037536, glysoja_017568, glysoja_017350, glysoja_037972, glysoja_039852, glysoja_040572,
glysoja_000867, glysoja_014266, glysoja_039272, glysoja_014296, glysoja_031959, glysoja_017976, glysoja_015172, glysoja_020162, glysoja_034440, glysoja_022688, glysoja_000834, glysoja_012934, glysoja_023232, glysoja_016137, glysoja_032065, glysoja_011687, glysoja_032041, glysoja_001896, glysoja_025864, glysoja_007991, glysoja_001094, glysoja_014967, glysoja_001917, glysoja_007781, glysoja_013827,
glysoja_041078, glysoja_014025, glysoja_033506, glysoja_027093, glysoja_024666, glysoja_004081, glysoja_022952, glysoja_020066, glysoja_010806, glysoja_011194, glysoja_041065, glysoja_047277, glysoja_038827, glysoja_000795, glysoja_050166, glysoja_002593, glysoja_020184, glysoja_023452, glysoja_013345, glysoja_004969, glysoja_009681, glysoja_027231, glysoja_007139, glysoja_049103, glysoja_011885,
glysoja_046192, glysoja_018733, glysoja_000323, glysoja_039574, glysoja_006966, glysoja_037347, glysoja_040607, glysoja_029448, glysoja_010181, glysoja_030212, glysoja_040171, glysoja_000194, glysoja_009577, glysoja_012237, glysoja_005224, glysoja_042229, glysoja_002949, glysoja_007326, glysoja_035981, glysoja_043960, glysoja_025181, glysoja_020862, glysoja_012302, glysoja_028335, glysoja_005783,
glysoja_042998, glysoja_042540, glysoja_033186, glysoja_043055, glysoja_015837, glysoja_023085, glysoja_014593, glysoja_011714, glysoja_026603, glysoja_036182, glysoja_031695, glysoja_003884, glysoja_009780, glysoja_000611, glysoja_017207, glysoja_008102, glysoja_015265, glysoja_014044, glysoja_038917, glysoja_030418, glysoja_032934, glysoja_011828, glysoja_002720, glysoja_049870, glysoja_031023,
glysoja_021329, glysoja_022459, glysoja_045154, glysoja_004366, glysoja_039927, glysoja_007460, glysoja_018533, glysoja_025372, glysoja_009568, glysoja_006087, glysoja_027240, glysoja_031435, glysoja_008365, glysoja_005785, glysoja_047400, glysoja_037466, glysoja_022028, glysoja_005004, glysoja_043334, glysoja_042131, glysoja_047847, glysoja_048985, glysoja_041085, glysoja_001161, glysoja_027313,
glysoja_044456, glysoja_024292, glysoja_006720, glysoja_007714, glysoja_017640, glysoja_024401, glysoja_014837, glysoja_024053, glysoja_047917, glysoja_029727, glysoja_041515, glysoja_041578, glysoja_038819, glysoja_023691, glysoja_009487, glysoja_019704, glysoja_008113, glysoja_033695, glysoja_047978, glysoja_005940, glysoja_042574, glysoja_016582, glysoja_038892, glysoja_045558, glysoja_021221,
glysoja_023624, glysoja_027254, glysoja_037602, glysoja_007335, glysoja_001328, glysoja_004661, glysoja_001996, glysoja_001967, glysoja_011591, glysoja_009094, glysoja_046490, glysoja_007505, glysoja_028519, glysoja_049285, glysoja_007889, glysoja_012572, glysoja_001045, glysoja_025396, glysoja_024233, glysoja_039522, glysoja_023147, glysoja_015799, glysoja_003549, glysoja_034389, glysoja_014170,
glysoja_029986, glysoja_022419, glysoja_019710, glysoja_042751, glysoja_030688, glysoja_015323, glysoja_003140, glysoja_047010, glysoja_037271, glysoja_048159, glysoja_049856, glysoja_032243, glysoja_030297, glysoja_046833, glysoja_034194, glysoja_012224, glysoja_011732, glysoja_035090, glysoja_050310, glysoja_037448, glysoja_016488, glysoja_033482, glysoja_022814, glysoja_031194, glysoja_046406,
glysoja_012035, glysoja_007097, glysoja_029893, glysoja_007352, glysoja_009974, glysoja_044448, glysoja_008443, glysoja_041073, glysoja_041105, glysoja_030582, glysoja_047240, glysoja_050371, glysoja_031414, glysoja_025225, glysoja_039153, glysoja_026053, glysoja_047434, glysoja_042497, glysoja_032006, glysoja_035470, glysoja_009047, glysoja_000018, glysoja_023434, glysoja_044354, glysoja_036444,
glysoja_042012, glysoja_040889, glysoja_002062, glysoja_000417, glysoja_041295, glysoja_049783, glysoja_024622, glysoja_044620, glysoja_024466, glysoja_049752, glysoja_002353, glysoja_041577, glysoja_008884, glysoja_014347, glysoja_003847, glysoja_040198, glysoja_007686, glysoja_003942, glysoja_015670, glysoja_044730, glysoja_030698, glysoja_033417, glysoja_036101, glysoja_007774, glysoja_000600,
glysoja_039137, glysoja_021563, glysoja_018164, glysoja_031092, glysoja_034684, glysoja_008782, glysoja_018857, glysoja_026322, glysoja_036077

Regulon: glysoja_010317 targets
